Staphyloxanthin biosynthesis in Gillisia hiemivivida

Class: Carotenoid biosynthesis. Proteins placed by automatic annotation (unreviewed entries).

Other members. Genes: ES724_08585 (A0A5C6ZVC2)
